A KEGG organism pathway
Organism: Campylobacter concisus 13826 (Prokaryotes > Bacteria > Campylobacterota > Campylobacter)
Projected from a reference pathway through KEGG orthologs, so not all of it need apply to this organism.

Reaction sequence 1:
Step 1: Tetrahydrofolate <=> 5,10-Methylenetetrahydrofolate. 5,10-Methylenetetrahydrofolate + Glycine + H2O <=> Tetrahydrofolate + L-Serine (R00945, EC 2.1.2.1). Catalysed by glycine hydroxymethyltransferase: glyA (CCC13826_0226).
Step 2: 5,10-Methylenetetrahydrofolate <=> 5,10-Methenyltetrahydrofolate. 5,10-Methylenetetrahydrofolate + NADP+ <=> 5,10-Methenyltetrahydrofolate + NADPH (R01220, EC 1.5.1.5). Catalysed by methylenetetrahydrofolate dehydrogenase (NADP+) / methenyltetrahydrofolate cyclohydrolase: folD (CCC13826_0832).
Step 3: 5,10-Methenyltetrahydrofolate <=> 10-Formyltetrahydrofolate. 5,10-Methenyltetrahydrofolate + H2O <=> 10-Formyltetrahydrofolate + H+ (R01655, EC 3.5.4.9). Catalysed by methylenetetrahydrofolate dehydrogenase (NADP+) / methenyltetrahydrofolate cyclohydrolase: folD.
Step 4: 10-Formyltetrahydrofolate <=> Tetrahydrofolate. Tetrahydrofolate + Formate + ATP <=> ADP + Orthophosphate + 10-Formyltetrahydrofolate (R00943, EC 6.3.4.3). Catalysed by formate--tetrahydrofolate ligase: fhs (CCC13826_1498).

Further reactions:
- 5,10-Methylenetetrahydrofolate <=> Tetrahydrofolate. 5,10-Methylenetetrahydrofolate + dUMP + NADPH + H+ <=> Tetrahydrofolate + dTMP + NADP+ (R06613, EC 2.1.1.148). Catalysed by thymidylate synthase (FAD): thyX (CCC13826_1861).
- Folinic acid => 5,10-Methenyltetrahydrofolate. ATP + Folinic acid + H+ <=> ADP + Orthophosphate + 5,10-Methenyltetrahydrofolate (R02301, EC 6.3.3.2). Catalysed by 5-formyltetrahydrofolate cyclo-ligase: CCC13826_1310.
- 5,10-Methenyltetrahydrofolate => Tetrahydrofolate. 5'-Phosphoribosylglycinamide + 5,10-Methenyltetrahydrofolate + H2O <=> 5'-Phosphoribosyl-N-formylglycinamide + Tetrahydrofolate (R04326, EC 2.1.2.2). Catalysed by phosphoribosylglycinamide formyltransferase 1: purN (CCC13826_1786).
- 10-Formyltetrahydrofolate => Tetrahydrofolate. L-Methionyl-tRNA + 10-Formyltetrahydrofolate <=> Tetrahydrofolate + N-Formylmethionyl-tRNA (R03940, EC 2.1.2.9). Catalysed by methionyl-tRNA formyltransferase: fmt (CCC13826_0347).
- 10-Formyltetrahydrofolate <=> Tetrahydrofolate. 10-Formyltetrahydrofolate + 5'-Phosphoribosylglycinamide <=> Tetrahydrofolate + 5'-Phosphoribosyl-N-formylglycinamide (R04325, EC 2.1.2.2). Catalysed by phosphoribosylglycinamide formyltransferase 1: purN.
- 10-Formyltetrahydrofolate <=> Tetrahydrofolate. 10-Formyltetrahydrofolate + 1-(5'-Phosphoribosyl)-5-amino-4-imidazolecarboxamide <=> Tetrahydrofolate + 1-(5'-Phosphoribosyl)-5-formamido-4-imidazolecarboxamide (R04560, EC 2.1.2.3). Catalysed by phosphoribosylaminoimidazolecarboxamide formyltransferase / IMP cyclohydrolase: purH (CCC13826_1632).

The pathway described above: One carbon pool by folate - Campylobacter concisus 13826
KEGG pathway cco00670
Class: Metabolism > Metabolism of cofactors and vitamins

Modules complete in this genome:
- C1-unit interconversion, prokaryotes (M00140)
